Pathway: Riboflavin metabolism - Candidatus Nitrososphaera evergladensis
KEGG pathway nev00740
Organism: Candidatus Nitrososphaera evergladensis (Prokaryotes > Archaea > Nitrososphaerota > Nitrososphaera)
Projected from a reference pathway through KEGG orthologs, so not all of it need apply to this organism.
Class: Metabolism > Metabolism of cofactors and vitamins

## Riboflavin biosynthesis, fungi, GTP => riboflavin/FMN/FAD (module M00911, partly present)
Step 1: GTP => 2,5-Diamino-6-(5-phospho-D-ribosylamino)pyrimidin-4(3H)-one. Reaction R00425. No gene is listed for this step.
Step 2: 2,5-Diamino-6-(5-phospho-D-ribosylamino)pyrimidin-4(3H)-one => 2,5-Diamino-6-(5-phospho-D-ribitylamino)pyrimidin-4(3H)-one. 2,5-Diamino-6-(5-phospho-D-ribosylamino)pyrimidin-4(3H)-one + NADH + H+ <=> 2,5-Diamino-6-(5-phospho-D-ribitylamino)pyrimidin-4(3H)-one + NAD+ (R09375, EC 1.1.1.302). Catalysed by 2,5-diamino-6-(ribosylamino)-4(3H)-pyrimidinone 5'-phosphate reductase: NTE_03545. Alternatively: 2,5-Diamino-6-(5-phospho-D-ribosylamino)pyrimidin-4(3H)-one + NADPH + H+ <=> 2,5-Diamino-6-(5-phospho-D-ribitylamino)pyrimidin-4(3H)-one + NADP+ (R09376, EC 1.1.1.302). Catalysed by 2,5-diamino-6-(ribosylamino)-4(3H)-pyrimidinone 5'-phosphate reductase: NTE_03545.
Step 3: 2,5-Diamino-6-(5-phospho-D-ribitylamino)pyrimidin-4(3H)-one => 5-Amino-6-(5'-phospho-D-ribitylamino)uracil. Reaction R09377. No gene is listed for this step.
Step 4: 5-Amino-6-(5'-phospho-D-ribitylamino)uracil => 5-Amino-6-(1-D-ribitylamino)uracil. Reaction R07280. No gene is listed for this step.
Step 5: New starting compound: D-Ribulose 5-phosphate => L-3,4-Dihydroxybutan-2-one 4-phosphate. D-Ribulose 5-phosphate <=> L-3,4-Dihydroxybutan-2-one 4-phosphate + Formate (R07281, EC 4.1.99.12). Catalysed by 3,4-dihydroxy 2-butanone 4-phosphate synthase: NTE_03549.
Step 6: 5-Amino-6-(1-D-ribitylamino)uracil + L-3,4-Dihydroxybutan-2-one 4-phosphate => 6,7-Dimethyl-8-(D-ribityl)lumazine. 5-Amino-6-(1-D-ribitylamino)uracil + L-3,4-Dihydroxybutan-2-one 4-phosphate <=> 6,7-Dimethyl-8-(D-ribityl)lumazine + 2 H2O + Orthophosphate (R04457, EC 2.5.1.78). Catalysed by 6,7-dimethyl-8-ribityllumazine synthase: NTE_03548.
Step 7: 6,7-Dimethyl-8-(D-ribityl)lumazine => Riboflavin. 2 6,7-Dimethyl-8-(D-ribityl)lumazine <=> Riboflavin + 5-Amino-6-(1-D-ribitylamino)uracil (R00066, EC 2.5.1.9). Catalysed by riboflavin synthase: NTE_03551.
Step 8: Riboflavin => FMN. Reaction R00549. No gene is listed for this step.
Step 9: FMN => FAD. ATP + FMN <=> Diphosphate + FAD (R00161, EC 2.7.7.2). Catalysed by FAD synthetase: NTE_01636.

## Further reactions
  GTP => 2-Amino-5-formylamino-6-(5-phospho-D-ribosylamino)pyrimidin-4(3H)-one. GTP + 3 H2O <=> 2-Amino-5-formylamino-6-(5-phospho-D-ribosylamino)pyrimidin-4(3H)-one + 2 Orthophosphate (R07306, EC 3.5.4.29). Catalysed by GTP cyclohydrolase IIa: NTE_03547.
  Riboflavin => FMN. CTP + Riboflavin <=> CDP + FMN (R08574, EC 2.7.1.161). Catalysed by riboflavin kinase, archaea type: NTE_01635.
  Reduced FMN => Dimethylbenzimidazole. Reduced FMN + Oxygen <=> Dimethylbenzimidazole + D-Erythrose 4-phosphate + H2O (R09083, EC 1.13.11.79). Catalysed by 5,6-dimethylbenzimidazole synthase: NTE_00833.
  Dimethylallyl phosphate + Reduced FMN => Prenylated FMNH2. Dimethylallyl phosphate + Reduced FMN <=> Prenylated FMNH2 + Orthophosphate (R11225, EC 2.5.1.129). Catalysed by flavin prenyltransferase: NTE_00635.
  Dimethylallyl diphosphate => Dimethylallyl phosphate. Dimethylallyl diphosphate + H2O <=> Dimethylallyl phosphate + Orthophosphate (R12896, EC 3.6.1.-). Catalysed by ADP-ribose diphosphatase: NTE_01034, NTE_02970, NTE_00036.
